Protein modification > phosphorylation > protein aspartate phosphatase superfamily > FCP phosphatase families > subcluster E phosphatase
Anthoceros agrestis, MapMan bin assignment (PLAZA 5.0)

Identifier: 18.4.26.1.3
Parent bin: Protein modification > phosphorylation > protein aspartate phosphatase superfamily > FCP phosphatase families

Genes assigned to this bin (1):
- AagrBONN_evm.TU.Sc2ySwM_368.3195
